Glycosylphosphatidylinositol-anchor biosynthesis in Pseudomonas corrugata

Class: Glycolipid biosynthesis. Proteins placed by automatic annotation (unreviewed entries).

Other members. Genes: ALQ77_03952 (A0A3M3E216)
